Organism: Mycolicibacterium vulneris. Proteins placed by automatic annotation (unreviewed entries).

Sub-pathway: GDP-L-fucose from GDP-alpha-D-mannose
Step 2 of 2: GDP-L-fucose synthase (EC 1.1.1.271). Genes: fcl (B8W69_08355, A0A1X2L6R9)
  GDP-beta-L-fucose + NADP(+) = GDP-4-dehydro-alpha-D-rhamnose + NADPH + H(+) [RHEA:18885]

Pathway: GDP-L-fucose biosynthesis via de novo pathway (nucleotide-sugar biosynthesis) in Mycolicibacterium vulneris.
